Amino acid metabolism > biosynthesis > pyruvate family > pyruvate-derived amino acids > leucine > isopropylmalate isomerase heterodimer > small subunit
Lupinus albus, MapMan bin assignment (PLAZA 5.0)

Identifier: 4.1.3.2.5.2.2
Parent bin: Amino acid metabolism > biosynthesis > pyruvate family > pyruvate-derived amino acids > leucine > isopropylmalate isomerase heterodimer

Genes assigned to this bin (1):
- Lalb_Chr25g0279491
